Organism: Chromobacterium sinusclupearum. Proteins placed by automatic annotation (unreviewed entries).

Sub-pathway: acetyl-CoA from acetate
Step 1 of 2: acetate kinase (EC 2.7.2.1). Genes: ackA (C2134_15360, A0A2K4ML26), ackA (C2134_00455, A0A2K4MUT6)
  acetate + ATP = acetyl phosphate + ADP [RHEA:11352]
Step 2 of 2: phosphate acetyltransferase (EC 2.3.1.8). Genes: C2134_15355 (A0A2K4ML11)
  acetyl-CoA + phosphate = acetyl phosphate + CoA [RHEA:19521]

Pathway: acetyl-CoA biosynthesis (metabolic intermediate biosynthesis) in Chromobacterium sinusclupearum.
